Organism: Inhella crocodyli. Proteins placed by automatic annotation (unreviewed entries).

Other members. Genes: EOD73_04190 (A0A437LS21)

Pathway: lacto-N-neotetraose biosynthesis (glycan metabolism) in Inhella crocodyli.
